Pathway: Lysosome - Nocardia sputorum
KEGG pathway nspu04142
Organism: Nocardia sputorum (Prokaryotes > Bacteria > Actinomycetota > Nocardia)
Derived from the reference map by orthology, which does not show that the pathway is active here.
Class: Cellular Processes > Transport and catabolism

Lysosomes are membrane-delimited organelles in animal cells serving as the cell's main digestive compartment to which all sorts of macromolecules are delivered for degradation. They contain more than 40 hydrolases in an acidic environment (pH of about 5). After synthesis in the ER, lysosomal enzymes are decorated with mannose-6-phosphate residues, which are recognized by mannose-6-phosphate receptors in the trans-Golgi network. They are packaged into clathrin-coated vesicles and are transported to late endosomes. Substances for digestion are acquired by the lysosomes via a series of processes including endocytosis, phagocytosis, and autophagy.

Genes
* IFM12276_35240: hypothetical protein [K01206; EC 3.2.1.51]
* IFM12276_11620: hypothetical protein [K14379; EC 3.1.3.2]
